# Protein translocation > nucleus > nuclear pore complex (NPC) > transmembrane ring > nucleoporin (NDC1)

Organism: Physcomitrium patens
Source: MapMan bin assignment (MapMan store resource 542)

Genes assigned to this bin (1):
- pp3c23_16320v3.1

Identifier: 23.5.1.4.2
Parent bin: Protein translocation > nucleus > nuclear pore complex (NPC) > transmembrane ring
